Protoporphyrinogen oxidase (Ppox, UniProt Q9VC52)

Organism: Drosophila melanogaster
EC: 1.3.3.4

Reactions catalysed
Protoporphyrinogen IX + 3 Oxygen => Protoporphyrin IX + 3 Hydrogen peroxide

Function
Catalyzes the 6-electron oxidation of protoporphyrinogen-IX to form protoporphyrin-IX.